(R)-pantothenate biosynthesis in Saccharomonospora marina XMU15

Class: Cofactor biosynthesis. Proteins placed by automatic annotation (unreviewed entries).

Sub-pathway: (R)-pantoate from 3-methyl-2-oxobutanoate
Step 1 of 2: 3-methyl-2-oxobutanoate hydroxymethyltransferase (EC 2.1.2.11). Genes: panB (SacmaDRAFT_1039, H5XB96)
  (6R)-5,10-methylene-5,6,7,8-tetrahydrofolate + 3-methyl-2-oxobutanoate + H2O = 2-dehydropantoate + (6S)-5,6,7,8-tetrahydrofolate [RHEA:11824]

Sub-pathway: beta-alanine from L-aspartate
Step 1 of 1: aspartate 1-decarboxylase (EC 4.1.1.11). Genes: panD (SacmaDRAFT_4974, H5X215)
  L-aspartate + H(+) = beta-alanine + CO2 [RHEA:19497]

Sub-pathway: (R)-pantothenate from (R)-pantoate and beta-alanine
Step 1 of 1: pantoate--beta-alanine ligase (AMP-forming) (EC 6.3.2.1). Genes: panC (SacmaDRAFT_4975, H5X216)
  (R)-pantoate + beta-alanine + ATP = (R)-pantothenate + AMP + diphosphate + H(+) [RHEA:10912]
